AMP biosynthesis via de novo pathway in Methanohalophilus portucalensis FDF-1

Class: Purine metabolism. Proteins placed by automatic annotation (unreviewed entries).

Sub-pathway: AMP from IMP
Step 1 of 2: adenylosuccinate synthase (EC 6.3.4.4). Genes: purA (SAMN06264941_1802, A0A1X7NWC6)
  IMP + L-aspartate + GTP = N(6)-(1,2-dicarboxyethyl)-AMP + GDP + phosphate + 2 H(+) [RHEA:15753]
Step 2 of 2: adenylosuccinate lyase (EC 4.3.2.2). Genes: SAMN06264941_0454 (A0A1L9C6A5)
  N(6)-(1,2-dicarboxyethyl)-AMP = fumarate + AMP [RHEA:16853]
  (2S)-2-[5-amino-1-(5-phospho-beta-D-ribosyl)imidazole-4-carboxamido]succinate = 5-amino-1-(5-phospho-beta-D-ribosyl)imidazole-4-carboxamide + fumarate [RHEA:23920]
